MapMan bin: Solute transport > channels > VIC superfamily > voltage-gated potassium cation channel (AKT/SKOR/GORK)
Species: Helianthus annuus
Database: MapMan bin assignment (PLAZA 5.0)
Identifier: 24.3.2.2
Parent bin: Solute transport > channels > VIC superfamily

Genes assigned to this bin (13):
- HanXRQChr04g0116431
- HanXRQChr06g0179901
- HanXRQChr07g0188101
- HanXRQChr07g0197351
- HanXRQChr08g0227411
- HanXRQChr10g0298151
- HanXRQChr10g0313011
- HanXRQChr10g0316741
- HanXRQChr14g0444861
- HanXRQChr15g0481971
- HanXRQChr16g0513861
- HanXRQChr16g0532871
- HanXRQChr17g0539411
